Alginate biosynthesis in Marisediminitalea lipolytica

Class: Glycan biosynthesis. Proteins placed by automatic annotation (unreviewed entries).

Other members. Genes: BFC17_21195 (A0A1E8FDP5), BFC17_21185 (A0A1E8FDQ1)
